KDO(2)-lipid A biosynthesis in Motiliproteus coralliicola

Class: Glycolipid biosynthesis. Proteins placed by automatic annotation (unreviewed entries).

Sub-pathway: KDO(2)-lipid A from CMP-3-deoxy-D-manno-octulosonate and lipid IV(A)
Step 3 of 4: Kdo2-lipid IVA acyltransferase (EC 2.3.1.241). Genes: lpxL (DV711_14125, A0A369WH28)
  an alpha-Kdo-(2->4)-alpha-Kdo-(2->6)-lipid IVA + a fatty acyl-[ACP] = an alpha-Kdo-(2->4)-alpha-Kdo-(2->6)-(acyl)-lipid IVA + holo-[ACP] [RHEA:69396]

Not placed at a step:
Other members. Genes: acpP (DV711_03790, A0A369WRH6)
